Organism: Nonomuraea longispora. Proteins placed by automatic annotation (unreviewed entries).

Other members. Genes: prcB (E1267_10705, A0A4R4NIF6), prcA (E1267_10700, A0A4R4NKQ6), pafA (E1267_10690, A0A4R4NMT0), pup (E1267_10715, A0A4V2XKZ3)

Pathway: proteasomal Pup-dependent pathway (protein degradation) in Nonomuraea longispora.
